Organism: Ulvibacter antarcticus. Proteins placed by automatic annotation (unreviewed entries).

Member: UDP-3-O-(3-hydroxymyristoyl)glucosamine N-acyltransferase (EC 2.3.1.191). Genes: lpxD (BXY75_1335, A0A3L9YZD4)
  a UDP-3-O-[(3R)-3-hydroxyacyl]-alpha-D-glucosamine + a (3R)-hydroxyacyl-[ACP] = a UDP-2-N,3-O-bis[(3R)-3-hydroxyacyl]-alpha-D-glucosamine + holo-[ACP] + H(+) [RHEA:53836]

Pathway: LPS lipid A biosynthesis (bacterial outer membrane biogenesis) in Ulvibacter antarcticus.
